Lipid A biosynthesis in Cardiobacterium hominis NCTC10426

Genome GCF_900637305.1 (Gammaproteobacteria); 9 of 9 orthologous groups present.

- LpxA, Acyl-[acyl carrier protein]--UDP-N-acetylglucosamine O-acyltransferase (COG1043; EC 2.3.1.129): EL199_RS04675 (WP_004139228.1, 259 aa)
  a (3R)-hydroxyacyl-[ACP] + UDP-N-acetyl-alpha-D-glucosamine = a UDP-3-O-[(3R)-3-hydroxyacyl]-N-acetyl-alpha-D-glucosamine + holo-[ACP]
- LpxC, UDP-3-O-acyl-N-acetylglucosamine deacetylase (COG0774; EC 3.5.1.108): EL199_RS11665 (WP_004143145.1, 307 aa)
  a UDP-3-O-[(3R)-3-hydroxyacyl]-N-acetyl-alpha-D-glucosamine + H2O = a UDP-3-O-[(3R)-3-hydroxyacyl]-alpha-D-glucosamine + acetate
- LpxD, UDP-3-O-[3-hydroxymyristoyl] glucosamine N-acyltransferase (COG1044; EC 2.3.1.191): EL199_RS04685 (WP_126316010.1, 325 aa)
  a UDP-3-O-[(3R)-3-hydroxyacyl]-alpha-D-glucosamine + a (3R)-hydroxyacyl-[ACP] = a UDP-2-N,3-O-bis[(3R)-3-hydroxyacyl]-alpha-D-glucosamine + holo-[ACP] + H(+)
- LpxB, Lipid A disaccharide synthetase (COG0763; EC 2.4.1.182): EL199_RS11540 (WP_004143193.1, 386 aa)
  a lipid X + a UDP-2-N,3-O-bis[(3R)-3-hydroxyacyl]-alpha-D-glucosamine = a lipid A disaccharide + UDP + H(+)
- LpxK, Tetraacyldisaccharide-1-P 4'-kinase (Lipid A 4'-kinase) (COG1663; EC 2.7.1.130): EL199_RS06835 (WP_004139983.1, 329 aa)
  a lipid A disaccharide + ATP = a lipid IVA + ADP + H(+)
- KdsA, 3-deoxy-D-manno-octulosonic acid (KDO) 8-phosphate synthase (COG2877; EC 2.5.1.55): EL199_RS06010 (WP_004139724.1, 270 aa)
  D-arabinose 5-phosphate + phosphoenolpyruvate + H2O = 3-deoxy-alpha-D-manno-2-octulosonate-8-phosphate + phosphate
- KdsB, CMP-2-keto-3-deoxyoctulosonic acid synthetase (COG1212; EC 2.7.7.38): EL199_RS07860 (WP_126316045.1, 251 aa)
  3-deoxy-alpha-D-manno-oct-2-ulosonate + CTP = CMP-3-deoxy-beta-D-manno-octulosonate + diphosphate
- KdtA, 3-deoxy-D-manno-octulosonic-acid transferase (COG1519; EC 2.4.99.12;EC 2.4.99.13): EL199_RS03805 (WP_126316001.1, 415 aa)
  a lipid IVA + CMP-3-deoxy-beta-D-manno-octulosonate = an alpha-Kdo-(2->6)-lipid IVA + CMP + H(+); an alpha-Kdo-(2->6)-lipid IVA + CMP-3-deoxy-beta-D-manno-octulosonate = an alpha-Kdo-(2->4)-alpha-Kdo-(2->6)-lipid IVA + CMP + H(+)
- LpxP, Palmitoleoyl-ACP: Kdo2-lipid-IV acyltransferase (COG1560; EC 2.3.1.242): EL199_RS04985 (WP_081447789.1, 307 aa)
  (9Z)-hexadecenoyl-[ACP] + alpha-Kdo-(2->4)-alpha-Kdo-(2->6)-lipid IVA (E. coli) = (9Z)-hexadecenoyl-(Kdo)2-lipid IVA (E. coli) + holo-[ACP]
